Regulon: AT3G09735 targets
Species: Arabidopsis thaliana
Database: PlantRegMap
Family: S1Fa-like
Product: S1FA-like DNA-binding protein
Method: promoter motif matches that lie in conserved elements or pass the FunTFBS conservation filter

Targets with a functional binding site (FunTFBS) (59):
HSP60, AT4G38060, AT1G19290, Hsp89.1, AT5G51440, AT4G10410, NAC2, EYE, J3, AT4G33660, BIL4, AT5G55450, AT4G15545, EPR1, FLP1, MBF1C, CDSP32, AT2G02750, HIP1, BZIP28, PHB2, SCL33, AT1G35660, AT1G74320, AT3G53830,
AT5G12110, AT2G29500, AT-HSFA7B, AT5G58110, ROF1, Hsp70-15, cpHsc70-1, AT3G12050, AT1G07885, AT2G30000, AT1G67920, HSFA7A, HSP23.6-MITO, AT5G47160, HSP90.1, AR192, HSFA2, AT-HSFB2B, TOPP1, HSP101, TAF7, ftsh4, MSH7, AT1G21550, AT1G80520,
AT1G19715, AT3G09440, AT1G26270, AT1G71000, AT1G70209, AT1G66080, UBC2, TIP3;1, DIP2

Targets with a motif in a conserved element (186):
5PTASE11, ABCF2, ABP1, ACL5, AGO1, ARLA1A, ASIL1, AT1G01920, AT1G03070, AT1G03150, AT1G04570, AT1G05562, AT1G06900, AT1G07330, AT1G08400, AT1G11100, AT1G13640, AT1G14200, AT1G14205, AT1G16040, AT1G19530, AT1G20130, AT1G21770, AT1G22110, AT1G22270,
AT1G22950, AT1G26660, AT1G26730, AT1G26800, AT1G31335, AT1G31485, AT1G35350, AT1G48570, AT1G54050, AT1G56300, AT1G65220, AT1G72660, AT1G74240, AT1G77420, AT2G12200, AT2G12280, AT2G20560, AT2G20784, AT2G20940, AT2G20950, AT2G21040, AT2G32520, AT2G35360, AT2G36030, AT2G38600,
AT2G40290, AT2G41160, AT2G43630, AT2G45700, AT2G46787, AT2G47630, AT2G47720, AT2G48130, AT3G02500, AT3G03610, AT3G06105, AT3G07150, AT3G09980, AT3G14200, AT3G16610, AT3G25013, AT3G26890, AT3G27100, AT3G45440, AT3G45820, AT3G47543, AT3G47550, AT3G48220, AT3G49720, AT3G55573,
AT3G57810, AT3G62285, AT4G02425, AT4G03250, AT4G05430, AT4G09150, AT4G10110, AT4G10330, AT4G13550, AT4G14270, AT4G17585, AT4G21820, AT4G24440, AT4G26390, AT4G30490, AT4G30845, AT4G31060, AT4G31510, AT4G31890, AT4G34290, AT5G01260, AT5G03460, AT5G04610, AT5G04840, AT5G06550,
AT5G09655, AT5G18970, AT5G35960, AT5G39785, AT5G41950, AT5G42220, AT5G42910, AT5G47570, AT5G48570, AT5G49555, AT5G52540, AT5G54165, AT5G54940, AT5G57250, AT5G58480, AT5G60270, AT5G64572, AT5G66500, ATCG00110, BGAL16, BI1, BIOF, BPM4, BRCA2(IV), BSM,
BUG22, CAD2, CAD3, CAD5, CAT8, COBL2, CPN10, CPN20, CPN60A, CR88, CYC3B, DER1, DER2.1, DREB2A, DRL1, EDA4, EPF2, FIB, GAPC1, GDPD3, GIS2, GLIP5, GLY2, GSTF7, GSTU2,
HD2C, HSC70-1, HSFB2A, HSP17.4, Hsp70-2, Hsp70b, HSP81-3, J2, KAT2, MAC5A, MAC5B, MEE49, MGT7, MIR156h, MTHSC70-2, NIP7;1, PBG1, pde191, PHB3, PRF3, PUM12, PWP2, RABA2b, RBL14, RKD5,
RPL10B, RPN12a, RVE1, SDG20, SDH1-2, SGT1A, SR45a, TIN1, TPR5, VIN3, ZAT6
